Fatty Acid Metabolism in Caulobacter vibrioides T5M6
Subsystem of EMBL GEMs Caulobacter vibrioides T5M6, a genome-scale metabolic model of Caulobacter vibrioides T5M6. It holds 3 reactions and 1 gene.
The model file names no subsystems; reactions are grouped by the subsystem or pathway that their identifiers have in BiGG, VMH, KEGG or MetaCyc, so a group may be only a fragment of its pathway.

1. PLCD
   H2O + Phosphatidyl 1D myo inositol -> 1,2-Diacyl-sn-glycerol (dihexadecanoyl, n-C16:0) + H+ + 1D-myo-Inositol 1-phosphate  (cytosol)
   Genes: WP_058347203.1

2. PLIPA1E160, EC 3.1.1.32
   H2O + Phosphatidylethanolamine (dihexadecanoyl, n-C16:0) -> 2-Acyl-sn-glycero-3-phosphoethanolamine (n-C16:0) + H+ + Hexadecanoate (n-C16:0)  (cytosol)

3. PLIPA1E180, EC 3.1.1.32
   H2O + Phosphatidylethanolamine (dioctadecanoyl, n-C18:0) -> 2-Acyl-sn-glycero-3-phosphoethanolamine (n-C18:0) + H+ + Octadecanoate (n-C18:0)  (cytosol)